Ribosome biogenesis in eukaryotes - Shewanella aegiceratis
KEGG pathway saeg03008
Organism: Shewanella aegiceratis (Prokaryotes > Bacteria > other Gammaproteobacteria > Shewanella)
The steps and any description are KEGG's general ones. This genome's genes are matched to them by orthology.
Class: Genetic Information Processing > Translation

Genes:
* rnc (K0H80_05245): ribonuclease III [K03685; EC 3.1.26.3]
* orn (K0H80_02815): oligoribonuclease [K13288; EC 3.1.-.-]
